Monobactam biosynthesis - Caldanaerobacter subterraneus subsp. tengcongensis
KEGG pathway tte00261
Organism: Caldanaerobacter subterraneus subsp. tengcongensis (Prokaryotes > Bacteria > Clostridia > Caldanaerobacter)
The steps and any description are KEGG's general ones. This genome's genes are matched to them by orthology.
Class: Metabolism > Biosynthesis of other secondary metabolites

Monobactams are beta-lactam antibiotics containing a monocyclic beta-lactam nucleus, which is structurally different from penicillin and cephalosporin core structures with another fused ring. This diagram shows biosynthesis of nocardicin A, a naturally occurring monobactam, via the pentapeptide formed by condensation of L-4-hydroxyphenylglycine (L-pHPG), L-arginine and L-serine. Other naturally occurring monobactams are also shown but the biosynthetic pathway is not yet fully characterized. Sulfazecin and other 3-aminomonobactamic acid derivatives are derived from serine or threonine, and tabtoxinine-beta-lactam is a phytotoxin. Aztreonam, a synthetic monobactam originally isolated as SQ 26,180 from Chromobacterium violaceum, is the first clinically used monobactam.

## Reactions
- L-Aspartate => 4-Phospho-L-aspartate. ATP + L-Aspartate <=> ADP + 4-Phospho-L-aspartate (R00480, EC 2.7.2.4). Catalysed by aspartate kinase: LysC (TTE1382).
- Pyruvate + L-Aspartate 4-semialdehyde => (2S,4S)-4-Hydroxy-2,3,4,5-tetrahydrodipicolinate. L-Aspartate 4-semialdehyde + Pyruvate <=> (2S,4S)-4-Hydroxy-2,3,4,5-tetrahydrodipicolinate + H2O (R10147, EC 4.3.3.7). Catalysed by 4-hydroxy-tetrahydrodipicolinate synthase: DapA (TTE0832).
- (2S,4S)-4-Hydroxy-2,3,4,5-tetrahydrodipicolinate => 2,3,4,5-Tetrahydrodipicolinate. 2,3,4,5-Tetrahydrodipicolinate + NAD+ + H2O <=> (2S,4S)-4-Hydroxy-2,3,4,5-tetrahydrodipicolinate + NADH + H+ (R04198, EC 1.17.1.8). Catalysed by 4-hydroxy-tetrahydrodipicolinate reductase: DapB (TTE0831).
- (2S,4S)-4-Hydroxy-2,3,4,5-tetrahydrodipicolinate => 2,3,4,5-Tetrahydrodipicolinate. 2,3,4,5-Tetrahydrodipicolinate + NADP+ + H2O <=> (2S,4S)-4-Hydroxy-2,3,4,5-tetrahydrodipicolinate + NADPH + H+ (R04199, EC 1.17.1.8). Catalysed by 4-hydroxy-tetrahydrodipicolinate reductase: DapB.

## Other genes on the map
- Asd (TTE0833): Aspartate-semialdehyde dehydrogenase [K00133; EC 1.2.1.11]

## Compounds on the reference map, across all species
S-Adenosyl-L-methionine; Pyruvate; L-Aspartate; Sulfate; L-Arginine; L-Serine; L-Tyrosine; L-Threonine; Adenylyl sulfate; L-Aspartate 4-semialdehyde; Isonocardicin A; 3-(4-Hydroxyphenyl)pyruvate; Nocardicin E; Nocardicin A; 4-Phospho-L-aspartate; (S)-4-Hydroxymandelate; 4-Hydroxyphenylglyoxylate; 2,3,4,5-Tetrahydrodipicolinate; N-Acetyl-L-2-amino-6-oxopimelate; L-4-Hydroxyphenylglycine; SQ 26180; Nocardicin C; Isonocardicin C; Nocardicin G; (2S,4S)-4-Hydroxy-2,3,4,5-tetrahydrodipicolinate; C20911; C20912; C20913; C20914; C20915; C20916; Tabtoxin; Tabtoxinine-beta-lactam; Isotabtoxin; Tabtoxinine-delta-lactam; N1-Acetyl-tabtoxinine-beta-lactam; Sulfazecin; MM 42842; 3alpha-Hydroxy-3-aminoacylmonobactamic acid

## Related pathways
- Alanine, aspartate and glutamate metabolism; Glycine, serine and threonine metabolism; Lysine biosynthesis; Phenylalanine, tyrosine and tryptophan biosynthesis
